Nicotinate and nicotinamide metabolism in Alteromonas sp. (strain SN2)
Subsystem of Path2Models BMID000000141450, a genome-scale metabolic model of Alteromonas sp. (strain SN2). It holds 22 reactions and 29 genes.
The model assigns no subsystems; reactions are grouped by the KEGG pathway of their KEGG reaction, so a group may be only a fragment of its pathway. Arrows are two-way because the pipeline did not curate directions.

1. L-aspartate:oxygen oxidoreductase (MNXR55085_i), EC 1.4.3.16
   H(+) + hydrogen peroxide + Iminoaspartate ⇌ dioxygen + L-aspartate(1-)  (intracellular)
   Genes: nadB [ambt_04250] or MetaCyc_GHV1_860_MONOMER

2. L-aspartate:NADP+ oxidoreductase (deaminating) (MNXR60407_i), EC 1.4.1.21
   H(+) + H(+) + Iminoaspartate + NADPH ⇌ L-aspartate(1-) + NADP(+)  (intracellular)
   Genes: nadB [ambt_04250]

3. L-aspartate:NAD+ oxidoreductase (deaminating) (MNXR55081_i), EC 1.4.1.21
   H(+) + H(+) + NADH(2-) + Iminoaspartate ⇌ L-aspartate(1-) + NAD(+)  (intracellular)
   Genes: nadB [ambt_04250]

4. deamido-NAD+:ammonia ligase (AMP-forming) (MNXR3769_i), EC 6.3.1.5, 6.3.5.1
   H(+) + diphosphate(3-) + AMP + NAD(+) ⇌ NH4(+) + ATP + deamido-NAD(2-)  (intracellular)
   Genes: nadE [ambt_04215] or MetaCyc_GHV1_853_MONOMER

5. Deamino-NAD+ nucleotidohydrolase (MNXR1659_i), EC 3.6.1.22, 3.6.1.9
   H2O + deamido-NAD(2-) ⇌ 2 H(+) + AMP + nicotinate beta-D-ribonucleotide  (intracellular)
   Genes: nudC [ambt_19905]

6. Nicotinate-nucleotide:pyrophosphate phosphoribosyltransferase (carboxylating) (MNXR55770_i), EC 2.4.2.19
   2 H(+) + 5-phosphoribosyl diphosphate + quinolinate(2-) ⇌ diphosphate(3-) + CO(2) + nicotinate beta-D-ribonucleotide  (intracellular)
   Genes: nadC [ambt_02290] or MetaCyc_GHV1_467_MONOMER

7. Nicotinate D-ribonucleotide phosphohydrolase (MNXR3870_i), EC 3.1.3.5
   nicotinate beta-D-ribonucleotide + H2O ⇌ beta-D-ribosylnicotinate + phosphate  (intracellular)
   Genes: yfbR [ambt_09260] or surE [ambt_15495]

8. ATP:nicotinamide-nucleotide adenylyltransferase (MNXR3836_i), EC 2.7.7.1, 2.7.7.18
   H(+) + nicotinate beta-D-ribonucleotide + ATP ⇌ diphosphate(3-) + deamido-NAD(2-)  (intracellular)
   Genes: nadD [ambt_09530] or MetaCyc_GHV1_1907_MONOMER

9. Deamido-NAD+:L-glutamine amido-ligase (AMP-forming) (MNXR33034_i), EC 6.3.1.5, 6.3.5.1
   H2O + ATP + deamido-NAD(2-) + L-glutamine zwitterion ⇌ H(+) + diphosphate(3-) + AMP + NAD(+) + L-glutamate  (intracellular)
   Genes: nadE [ambt_04215] or MetaCyc_GHV1_853_MONOMER

10. NAD+ phosphohydrolase (MNXR3745_i), EC 3.6.1.22, 3.6.1.9, 6.5.1.2
   H2O + NAD(+) ⇌ 2 H(+) + AMP + beta-nicotinamide D-ribonucleotide  (intracellular)
   Genes: nudC [ambt_19905] or MetaCyc_GHV1_3014_MONOMER

11. ATP:nicotinamide-nucleotide adenylyltransferase (MNXR3827_i), EC 2.7.7.1, 2.7.7.18
   H(+) + ATP + beta-nicotinamide D-ribonucleotide ⇌ diphosphate(3-) + NAD(+)  (intracellular)
   Genes: nadD [ambt_09530]

12. ATP:NAD+ 2'-phosphotransferase (MNXR3759_i), EC 2.7.1.23
   H(+) + NADP(+) + ADP ⇌ ATP + NAD(+)  (intracellular)
   Genes: nadK [ambt_11560] or sthA [ambt_00780] or AMBT_RS20180 [ambt_20585] or AMBT_RS20185 [ambt_20590] or AMBT_RS20190 [ambt_20595] or MetaCyc_GHV1_1012_MONOMER or MetaCyc_GHV1_2318_MONOMER

13. NADPH:NAD+ oxidoreductase (MNXR3771_i), EC 1.6.1.1, 1.6.1.2
   NADPH + NAD(+) ⇌ NADH(2-) + NADP(+)  (intracellular)
   Genes: sthA [ambt_00780] or AMBT_RS20180 [ambt_20585] or AMBT_RS20185 [ambt_20590] or AMBT_RS20190 [ambt_20595] or nadK [ambt_11560] or MetaCyc_GHV1_163_MONOMER or MetaCyc_GHV1_4123_MONOMER or MetaCyc_GHV1_4124_MONOMER or MetaCyc_GHV1_4125_MONOMER or MetaCyc_GHV1_164_MONOMER

14. 6-hydroxy-3-succinoylpyridine hydrolase (MNXR61159_i), EC 1.14.13.163, 3.7.1.-
   2 H(+) + 2 NADH(2-) + dioxygen + 4-(6-hydroxypyridin-3-yl)-4-oxobutanoate ⇌ 4-oxobutanoate + H2O + 2 NAD(+) + pyridine-2,5-diol  (intracellular)

15. 2,5-dihydroxypyridine:oxygen 5,6-oxidoreductase (MNXR4551_i), EC 1.13.11.9
   H(+) + N-formylmaleamate ⇌ dioxygen + pyridine-2,5-diol  (intracellular)

16. NADP+ 2'-phosphohydrolase (MNXR3767_i), EC 3.1.3.-
   H2O + NADP(+) ⇌ NAD(+) + phosphate  (intracellular)

17. Nicotinamide ribonucleotide phosphohydrolase (MNXR15016_i), EC 3.1.3.5
   H2O + beta-nicotinamide D-ribonucleotide ⇌ beta-nicotinamide D-riboside + phosphate  (intracellular)
   Genes: yfbR [ambt_09260] or surE [ambt_15495] or MetaCyc_GHV1_1852_MONOMER

18. Nicotinamide amidohydrolase (MNXR3835_i), EC 3.5.1.19
   H2O + nicotinamide ⇌ NH4(+) + nicotinate  (intracellular)
   Genes: MetaCyc_GHV1_2148_MONOMER or MetaCyc_GHV1_4224_MONOMER

19. maleamate amidohydrolase (MNXR3386_i), EC 3.5.1.107
   H2O + maleamate ⇌ maleate(2-) + NH4(+)  (intracellular)

20. Maleate cis-trans-isomerase (MNXR3385_i), EC 5.2.1.1
   fumarate(2-) ⇌ maleate(2-)  (intracellular)

21. glycerone phosphate:iminosuccinate alkyltransferase (cyclizing) (MNXR55871_i), EC 2.5.1.72
   Iminoaspartate + glycerone phosphate ⇌ 2 H2O + quinolinate(2-) + phosphate  (intracellular)
   Genes: nadA [ambt_12070] or MetaCyc_GHV1_2429_MONOMER

22. N-formylmaleamic acid amidohydrolase (MNXR3811_i), EC 3.5.1.106
   H2O + N-formylmaleamate ⇌ H(+) + formate + maleamate  (intracellular)

Genes: nudC, nadB, MetaCyc_GHV1_860_MONOMER, nadA, MetaCyc_GHV1_2429_MONOMER, nadC, MetaCyc_GHV1_467_MONOMER, yfbR, surE, nadD, MetaCyc_GHV1_1907_MONOMER, nadE, MetaCyc_GHV1_853_MONOMER, MetaCyc_GHV1_3014_MONOMER, MetaCyc_GHV1_1852_MONOMER, nadK, sthA, AMBT_RS20180, AMBT_RS20185, AMBT_RS20190, MetaCyc_GHV1_1012_MONOMER, MetaCyc_GHV1_2318_MONOMER, MetaCyc_GHV1_163_MONOMER, MetaCyc_GHV1_4123_MONOMER, MetaCyc_GHV1_4124_MONOMER, MetaCyc_GHV1_4125_MONOMER, MetaCyc_GHV1_164_MONOMER, MetaCyc_GHV1_2148_MONOMER, MetaCyc_GHV1_4224_MONOMER